MapMan bin: Protein biosynthesis > organelle machinery > plastidial ribosome > small ribosomal subunit proteome > component psRPS20
Species: Medicago truncatula
Database: MapMan bin assignment (PLAZA 5.0)
Identifier: 17.7.2.2.20
Parent bin: Protein biosynthesis > organelle machinery > plastidial ribosome > small ribosomal subunit proteome

Genes assigned to this bin (1):
- Medtr8g061350
